L-lysine biosynthesis via DAP pathway in Rhizobium mesoamericanum STM3625

Class: Amino-acid biosynthesis. Proteins placed by automatic annotation (unreviewed entries).

Sub-pathway: (S)-tetrahydrodipicolinate from L-aspartate
Step 1 of 4: aspartate kinase (EC 2.7.2.4). Genes: lysC (BN77_0406, K0Q0I9)
  L-aspartate + ATP = 4-phospho-L-aspartate + ADP [RHEA:23776]
Step 2 of 4: aspartate-semialdehyde dehydrogenase (EC 1.2.1.11). Genes: asd (BN77_0797, K0Q4H4)
  L-aspartate 4-semialdehyde + phosphate + NADP(+) = 4-phospho-L-aspartate + NADPH + H(+) [RHEA:24284]
Step 3 of 4: 4-hydroxy-tetrahydrodipicolinate synthase (EC 4.3.3.7). Genes: dapA (BN77_2090, K0PYB8)
  L-aspartate 4-semialdehyde + pyruvate = (2S,4S)-4-hydroxy-2,3,4,5-tetrahydrodipicolinate + H2O + H(+) [RHEA:34171]
Step 4 of 4: 4-hydroxy-tetrahydrodipicolinate reductase (EC 1.17.1.8). Genes: dapB (BN77_1084, K0PJ08)
  (S)-2,3,4,5-tetrahydrodipicolinate + NAD(+) + H2O = (2S,4S)-4-hydroxy-2,3,4,5-tetrahydrodipicolinate + NADH + H(+) [RHEA:35323]
  (S)-2,3,4,5-tetrahydrodipicolinate + NADP(+) + H2O = (2S,4S)-4-hydroxy-2,3,4,5-tetrahydrodipicolinate + NADPH + H(+) [RHEA:35331]

Sub-pathway: LL-2,6-diaminopimelate from (S)-tetrahydrodipicolinate (succinylase route)
Step 1 of 3: 2,3,4,5-tetrahydropyridine-2,6-dicarboxylate N-succinyltransferase (EC 2.3.1.117). Genes: dapD (BN77_1306, K0PJV8)
  (S)-2,3,4,5-tetrahydrodipicolinate + succinyl-CoA + H2O = (S)-2-succinylamino-6-oxoheptanedioate + CoA [RHEA:17325]
Step 3 of 3: succinyl-diaminopimelate desuccinylase (EC 3.5.1.18). Genes: dapE (BN77_1305, K0PSV4)
  N-succinyl-(2S,6S)-2,6-diaminopimelate + H2O = (2S,6S)-2,6-diaminopimelate + succinate [RHEA:22608]

Sub-pathway: DL-2,6-diaminopimelate from LL-2,6-diaminopimelate
Step 1 of 1: diaminopimelate epimerase (EC 5.1.1.7). Genes: dapF (BN77_0618, K0Q0J9)
  (2S,6S)-2,6-diaminopimelate = meso-2,6-diaminopimelate [RHEA:15393]

Sub-pathway: L-lysine from DL-2,6-diaminopimelate
Step 1 of 1: diaminopimelate decarboxylase (EC 4.1.1.20). Genes: lysA (BN77_0461, K0PM14)
  meso-2,6-diaminopimelate + H(+) = L-lysine + CO2 [RHEA:15101]
